Organism: Neobacillus notoginsengisoli. Proteins placed by automatic annotation (unreviewed entries).

Member: molybdopterin molybdotransferase (EC 2.10.1.1). Genes: D1B31_11910 (A0A417YT64), D1B31_11915 (A0A417YTC8), D1B31_00535 (A0A417YZ91)
  adenylyl-molybdopterin + molybdate = Mo-molybdopterin + AMP + H(+) [RHEA:35047]
Member: GTP 3',8-cyclase (EC 4.1.99.22). Genes: moaA (D1B31_00525, A0A417YZA5)
  GTP + AH2 + S-adenosyl-L-methionine = (8S)-3',8-cyclo-7,8-dihydroguanosine 5'-triphosphate + 5'-deoxyadenosine + L-methionine + A + H(+) [RHEA:49576]
Member: cyclic pyranopterin monophosphate synthase (EC 4.6.1.17). Genes: moaC (D1B31_22180, A0A417YFM5)
  (8S)-3',8-cyclo-7,8-dihydroguanosine 5'-triphosphate = cyclic pyranopterin phosphate + diphosphate [RHEA:49580]
Other members. Genes: moaD (D1B31_11900, A0A417YTA2), D1B31_11180 (A0A417YUF2)

Pathway: molybdopterin biosynthesis (cofactor biosynthesis) in Neobacillus notoginsengisoli.
